adenine and adenosine salvage VI

Organism: Catharanthus roseus
Source: CroseusCyc enzyme list, placed on PMN pathways by enzyme name (computationally predicted pathway/genome database)

Identifier: PWY-6619
Pathway class: Adenine and Adenosine Salvage
Evidence in the reference record: computational

Summary (from the reference record of this pathway):
Adenosine nucleotides can be synthesized de novo. In that route AMP (AMP) is synthesized via inosine-5'-phosphate (IMP) and adenylo-succinate, which is converted to AMP by the action of adenylosuccinate lyase (see adenosine nucleotides de novo biosynthesis). Note that the free base adenine or the ribonucleoside adenosine are not produced via the de novo pathway. Many organisms can also recycle adenosine nucleotides by a combination of degradation and salvage pathways. The degradation pathways are responsible for the conversion of the nucleotides to the nucleoside (adenosine) and free base form (adenine), and further degradation to compounds that can be catabolized to basic building blocks (for example, see adenosine nucleotides degradation II). However, both adenosine and adenine can be salvaged by certain enzymes, and be converted back to nucleotide form. The enzyme adenosine kinase (EC 2.7.1.20) can phosphorylate adenosine directly to the mono-nucleotide AMP. The enzyme has been described in bacteria, yeast, plants and animals [PMID 5092557, 8577746, 11115893, 16511094, 17869216, 19329636]. Other routes from adenosine to AMP involve two steps, and are described in adenine and adenosine salvage I and adenine and adenosine salvage II. Either of these routes enables the organism to salvage the degradation products of adenosine nucleotides, and recycle them back to nucleotide form.

Steps:
1. adenosine + ATP => H+ + AMP + ADP (EC 2.7.1.20; ADENOSINE-KINASE-RXN)
   enzyme: adenosine kinase, encoded by CRO_111359

Genes (1): CRO_111359
